Propanoate metabolism - Nocardiopsis gilva
KEGG pathway ngv00640
Organism: Nocardiopsis gilva (Prokaryotes > Bacteria > Actinomycetota > Nocardiopsis)
Derived from the reference map by orthology, which does not show that the pathway is active here.
Class: Metabolism > Carbohydrate metabolism

Propanoyl-CoA metabolism, propanoyl-CoA => succinyl-CoA (module M00741, complete in this genome)
(1) Propanoyl-CoA => (S)-Methylmalonyl-CoA. ATP + Propanoyl-CoA + HCO3- <=> ADP + Orthophosphate + (S)-Methylmalonyl-CoA (R01859, EC 6.4.1.3). Catalysed by acetyl-CoA/propionyl-CoA/long-chain acyl-CoA carboxylase, biotin carboxylase, biotin carboxyl carrier protein: CDO52_10865, CDO52_24520; acetyl-CoA/propionyl-CoA carboxylase carboxyl transferase subunit: CDO52_18605; propionyl-CoA/long-chain acyl-CoA carboxylase carboxyl transferase subunit: CDO52_24510; acyl-CoA carboxylase epsilon subunit: CDO52_24515.
(2) (S)-Methylmalonyl-CoA <=> (R)-Methylmalonyl-CoA. (R)-Methylmalonyl-CoA <=> (S)-Methylmalonyl-CoA (R02765, EC 5.1.99.1). Catalysed by methylmalonyl-CoA/ethylmalonyl-CoA epimerase: mce (CDO52_23035).
(3) (R)-Methylmalonyl-CoA <=> Succinyl-CoA (R00833, EC 5.4.99.2). Catalysed by methylmalonyl-CoA mutase: CDO52_04225, CDO52_04230.

Further reactions
Propanoyl-CoA <=> Propenoyl-CoA. Propanoyl-CoA + Oxygen <=> Propenoyl-CoA + Hydrogen peroxide (R12356, EC 1.3.3.6). Catalysed by acyl-CoA oxidase: CDO52_21030.
Propenoyl-CoA <=> 3-Hydroxypropionyl-CoA. 3-Hydroxypropionyl-CoA <=> Propenoyl-CoA + H2O (R03045, EC 4.2.1.17). Catalysed by enoyl-CoA hydratase: CDO52_22630; 3-hydroxyacyl-CoA dehydrogenase / enoyl-CoA hydratase / 3-hydroxybutyryl-CoA epimerase: CDO52_07320.
3-Oxopropanoate => Acetyl-CoA. 3-Oxopropanoate + CoA + NAD+ <=> Acetyl-CoA + CO2 + NADH + H+ (R00705, EC 1.2.1.18, 1.2.1.27). Catalysed by malonate-semialdehyde dehydrogenase (acetylating) / methylmalonate-semialdehyde dehydrogenase: mmsA (CDO52_09000), mmsA (CDO52_05440).
3-Oxopropanoate => Acetyl-CoA. 3-Oxopropanoate + CoA + NADP+ <=> Acetyl-CoA + CO2 + NADPH + H+ (R00706, EC 1.2.1.18). Catalysed by malonate-semialdehyde dehydrogenase (acetylating) / methylmalonate-semialdehyde dehydrogenase: mmsA.
Propanoyl-CoA <=> Propionyladenylate. Propionyladenylate + CoA <=> AMP + Propanoyl-CoA (R00926, EC 6.2.1.1). Catalysed by acetyl-CoA synthetase: CDO52_08385, CDO52_14980, acs (CDO52_03100).
Propionyladenylate <=> Propanoate. ATP + Propanoate <=> Diphosphate + Propionyladenylate (R01354, EC 6.2.1.1). Catalysed by acetyl-CoA synthetase: CDO52_08385, CDO52_14980, acs.
Propanoyl phosphate <=> Propanoyl-CoA. Propanoyl-CoA + Orthophosphate <=> Propanoyl phosphate + CoA (R00921, EC 2.3.1.8). Catalysed by phosphate acetyltransferase: CDO52_09385.
Thiamin diphosphate + 2-Oxobutanoate => 2-(alpha-Hydroxypropyl)thiamine diphosphate. 2-Oxobutanoate + Thiamin diphosphate <=> 2-(alpha-Hydroxypropyl)thiamine diphosphate + CO2 (R10996, EC 1.2.4.4). Catalysed by 2-oxoisovalerate dehydrogenase E1 component subunit alpha: pdhA (CDO52_03620), CDO52_19545, CDO52_21085; 2-oxoisovalerate dehydrogenase E1 component subunit beta: CDO52_21090, CDO52_03625, CDO52_19550.
2-(alpha-Hydroxypropyl)thiamine diphosphate + Enzyme N6-(lipoyl)lysine <=> Enzyme N6-(S-propyldihydrolipoyl)lysine + Thiamin diphosphate (R10997, EC 1.2.4.4). Catalysed by 2-oxoisovalerate dehydrogenase E1 component subunit alpha: pdhA, CDO52_19545, CDO52_21085; 2-oxoisovalerate dehydrogenase E1 component subunit beta: CDO52_21090, CDO52_03625, CDO52_19550.
Enzyme N6-(S-propyldihydrolipoyl)lysine => Enzyme N6-(dihydrolipoyl)lysine + Propanoyl-CoA. Propanoyl-CoA + Enzyme N6-(dihydrolipoyl)lysine <=> CoA + Enzyme N6-(S-propyldihydrolipoyl)lysine (R10998, EC 2.3.1.168). Catalysed by 2-oxoisovalerate dehydrogenase E2 component (dihydrolipoyl transacylase): CDO52_19555, CDO52_03630.
Enzyme N6-(dihydrolipoyl)lysine => Enzyme N6-(lipoyl)lysine. Enzyme N6-(dihydrolipoyl)lysine + NAD+ <=> Enzyme N6-(lipoyl)lysine + NADH + H+ (R07618, EC 1.8.1.4). Catalysed by dihydrolipoyl dehydrogenase: lpdA (CDO52_11360), lpdA (CDO52_03310).
Propanoate <=> Propanoyl phosphate. ATP + Propanoate <=> ADP + Propanoyl phosphate (R01353, EC 2.7.2.1). Catalysed by acetate kinase: CDO52_09390.
beta-Alanine <=> 3-Oxopropanoate. beta-Alanine + 2-Oxoglutarate <=> 3-Oxopropanoate + L-Glutamate (R00908, EC 2.6.1.19). Catalysed by 4-aminobutyrate aminotransferase: CDO52_01410, CDO52_08995; 4-aminobutyrate aminotransferase / (S)-3-amino-2-methylpropionate transaminase / 5-aminovalerate transaminase: gabT (CDO52_09015).
Acetyl-CoA => Malonyl-CoA. ATP + Acetyl-CoA + HCO3- <=> ADP + Orthophosphate + Malonyl-CoA (R00742, EC 6.4.1.2). Catalysed by acetyl-CoA carboxylase biotin carboxyl carrier protein: CDO52_08125; acetyl-CoA/propionyl-CoA/long-chain acyl-CoA carboxylase, biotin carboxylase, biotin carboxyl carrier protein: CDO52_10865, CDO52_24520; acetyl-CoA/propionyl-CoA carboxylase carboxyl transferase subunit: CDO52_18605.
(S)-Methylmalonate semialdehyde => Propanoyl-CoA. (S)-Methylmalonate semialdehyde + CoA + NAD+ <=> Propanoyl-CoA + CO2 + NADH + H+ (R00935, EC 1.2.1.27). Catalysed by malonate-semialdehyde dehydrogenase (acetylating) / methylmalonate-semialdehyde dehydrogenase: mmsA.
Succinate <=> Succinyl-CoA. ATP + Succinate + CoA <=> ADP + Orthophosphate + Succinyl-CoA (R00405, EC 6.2.1.5). Catalysed by succinyl-CoA synthetase alpha subunit: CDO52_24705; succinyl-CoA synthetase beta subunit: CDO52_24710.

Modules complete in this genome
Propanoyl-CoA metabolism, propanoyl-CoA => succinyl-CoA (M00741)
